Pathway: Terpenoid backbone biosynthesis - Deinococcus deserti
KEGG pathway ddr00900
Organism: Deinococcus deserti (Prokaryotes > Bacteria > Deinococcota > Deinococcus)
Projected from a reference pathway through KEGG orthologs, so not all of it need apply to this organism.
Class: Metabolism > Metabolism of terpenoids and polyketides

[C5 isoprenoid biosynthesis, non-mevalonate pathway (module M00096, complete in this genome)]
1. D-Glyceraldehyde 3-phosphate + Pyruvate <=> 1-Deoxy-D-xylulose 5-phosphate. Pyruvate + D-Glyceraldehyde 3-phosphate <=> 1-Deoxy-D-xylulose 5-phosphate + CO2 (R05636, EC 2.2.1.7). Catalysed by 1-deoxy-D-xylulose-5-phosphate synthase: Deide_09430.
2. 1-Deoxy-D-xylulose 5-phosphate => 2-C-Methyl-D-erythritol 4-phosphate. 2-C-Methyl-D-erythritol 4-phosphate + NADP+ <=> 1-Deoxy-D-xylulose 5-phosphate + NADPH + H+ (R05688, EC 1.1.1.267). Catalysed by 1-deoxy-D-xylulose-5-phosphate reductoisomerase: dxr (Deide_13230).
3. 2-C-Methyl-D-erythritol 4-phosphate => 4-(Cytidine 5'-diphospho)-2-C-methyl-D-erythritol. 2-C-Methyl-D-erythritol 4-phosphate + CTP <=> 4-(Cytidine 5'-diphospho)-2-C-methyl-D-erythritol + Diphosphate (R05633, EC 2.7.7.60). Catalysed by 2-C-methyl-D-erythritol 4-phosphate cytidylyltransferase: Deide_00250.
4. 4-(Cytidine 5'-diphospho)-2-C-methyl-D-erythritol => 2-Phospho-4-(cytidine 5'-diphospho)-2-C-methyl-D-erythritol. 4-(Cytidine 5'-diphospho)-2-C-methyl-D-erythritol + ATP <=> 2-Phospho-4-(cytidine 5'-diphospho)-2-C-methyl-D-erythritol + ADP (R05634, EC 2.7.1.148). Catalysed by 4-diphosphocytidyl-2-C-methyl-D-erythritol kinase: Deide_00260.
5. 2-Phospho-4-(cytidine 5'-diphospho)-2-C-methyl-D-erythritol => 2-C-Methyl-D-erythritol 2,4-cyclodiphosphate. 2-Phospho-4-(cytidine 5'-diphospho)-2-C-methyl-D-erythritol <=> 2-C-Methyl-D-erythritol 2,4-cyclodiphosphate + CMP (R05637, EC 4.6.1.12). Catalysed by 2-C-methyl-D-erythritol 2,4-cyclodiphosphate synthase: ispF (Deide_02620).
6. 2-C-Methyl-D-erythritol 2,4-cyclodiphosphate => 1-Hydroxy-2-methyl-2-butenyl 4-diphosphate. 2-C-Methyl-D-erythritol 2,4-cyclodiphosphate + 2 Reduced ferredoxin <=> 1-Hydroxy-2-methyl-2-butenyl 4-diphosphate + H2O + 2 Oxidized ferredoxin (R08689, EC 1.17.7.1). Catalysed by (E)-4-hydroxy-3-methylbut-2-enyl-diphosphate synthase: ispG (Deide_12150). Alternatively: 1-Hydroxy-2-methyl-2-butenyl 4-diphosphate + H2O + Oxidized flavodoxin <=> 2-C-Methyl-D-erythritol 2,4-cyclodiphosphate + Reduced flavodoxin (R10859, EC 1.17.7.3). Catalysed by (E)-4-hydroxy-3-methylbut-2-enyl-diphosphate synthase: ispG.
7. 1-Hydroxy-2-methyl-2-butenyl 4-diphosphate => Isopentenyl diphosphate. 1-Hydroxy-2-methyl-2-butenyl 4-diphosphate + 2 Reduced ferredoxin + 2 H+ <=> Isopentenyl diphosphate + 2 Oxidized ferredoxin + H2O (R05884, EC 1.17.7.4). Catalysed by 4-hydroxy-3-methylbut-2-en-1-yl diphosphate reductase: Deide_10440.
8. Isopentenyl diphosphate <=> Dimethylallyl diphosphate (R01123, EC 5.3.3.2). Catalysed by isopentenyl-diphosphate Delta-isomerase: Deide_09340.

[C10-C20 isoprenoid biosynthesis, bacteria (module M00364, complete in this genome)]
1. Dimethylallyl diphosphate + Isopentenyl diphosphate => Geranyl diphosphate. Dimethylallyl diphosphate + Isopentenyl diphosphate <=> Diphosphate + Geranyl diphosphate (R01658, EC 2.5.1.1). Catalysed by geranylgeranyl diphosphate synthase, type II: Deide_14230.
2. Geranyl diphosphate + Isopentenyl diphosphate => trans,trans-Farnesyl diphosphate. Geranyl diphosphate + Isopentenyl diphosphate <=> Diphosphate + trans,trans-Farnesyl diphosphate (R02003, EC 2.5.1.10). Catalysed by geranylgeranyl diphosphate synthase, type II: Deide_14230.
3. trans,trans-Farnesyl diphosphate + Isopentenyl diphosphate => Geranylgeranyl diphosphate. trans,trans-Farnesyl diphosphate + Isopentenyl diphosphate <=> Diphosphate + Geranylgeranyl diphosphate (R02061, EC 2.5.1.29). Catalysed by geranylgeranyl diphosphate synthase, type II: Deide_14230.

[Further reactions]
- Acetyl-CoA <=> Acetoacetyl-CoA. 2 Acetyl-CoA <=> CoA + Acetoacetyl-CoA (R00238, EC 2.3.1.16, 2.3.1.9). Catalysed by acetyl-CoA C-acetyltransferase: phbA (Deide_01560), Deide_16670, Deide_03560, Deide_09670.
- trans-Anhydromevalonate 5-phosphate => Isopentenyl phosphate. trans-Anhydromevalonate 5-phosphate <=> Isopentenyl phosphate + CO2 (R12895, EC 4.1.1.126). Catalysed by flavin prenyltransferase: Deide_00240.
- Geranyl diphosphate + Isopentenyl diphosphate => 2-cis,6-trans-Farnesyl diphosphate. Geranyl diphosphate + Isopentenyl diphosphate <=> 2-cis,6-trans-Farnesyl diphosphate + Diphosphate (R08528, EC 2.5.1.68). Catalysed by short-chain Z-isoprenyl diphosphate synthase: uppS (Deide_01980).
- 1-Hydroxy-2-methyl-2-butenyl 4-diphosphate => Dimethylallyl diphosphate. Dimethylallyl diphosphate + 2 Oxidized ferredoxin + H2O <=> 1-Hydroxy-2-methyl-2-butenyl 4-diphosphate + 2 Reduced ferredoxin + 2 H+ (R08210, EC 1.17.7.4). Catalysed by 4-hydroxy-3-methylbut-2-en-1-yl diphosphate reductase: Deide_10440.
- trans,trans-Farnesyl diphosphate => all-trans-Octaprenyl diphosphate. trans,trans-Farnesyl diphosphate + 5 Isopentenyl diphosphate <=> all-trans-Octaprenyl diphosphate + 5 Diphosphate (R09248, EC 2.5.1.90). Catalysed by octaprenyl-diphosphate synthase: Deide_18250.

[Modules complete in this genome]
- C10-C20 isoprenoid biosynthesis, bacteria (M00364)
- C5 isoprenoid biosynthesis, non-mevalonate pathway (M00096)
